Pentose phosphate pathway in Thamnocephalis sphaerospora

Class: Carbohydrate degradation. Proteins placed by automatic annotation (unreviewed entries).

Sub-pathway: D-glyceraldehyde 3-phosphate and beta-D-fructose 6-phosphate from D-ribose 5-phosphate and D-xylulose 5-phosphate (non-oxidative stage)
Step 2 of 3: transaldolase (EC 2.2.1.2). Genes: THASP1DRAFT_13405 (A0A4P9XUY7)
  D-sedoheptulose 7-phosphate + D-glyceraldehyde 3-phosphate = D-erythrose 4-phosphate + beta-D-fructose 6-phosphate [RHEA:17053]

Sub-pathway: D-ribulose 5-phosphate from D-glucose 6-phosphate (oxidative stage)
Step 1 of 3: glucose-6-phosphate dehydrogenase (NADP(+)) (EC 1.1.1.49); glucose-6-phosphate dehydrogenase [NAD(P)(+)] (EC 1.1.1.363). Genes: THASP1DRAFT_27866 (A0A4P9XVQ1)
  D-glucose 6-phosphate + NADP(+) = 6-phospho-D-glucono-1,5-lactone + NADPH + H(+) [RHEA:15841]
Step 2 of 3: 6-phosphogluconolactonase (EC 3.1.1.31). Genes: THASP1DRAFT_24111 (A0A4P9XP91)
  6-phospho-D-glucono-1,5-lactone + H2O = 6-phospho-D-gluconate + H(+) [RHEA:12556]

Sub-pathway: D-xylulose 5-phosphate from D-ribulose 5-phosphate (non-oxidative stage)
Step 1 of 1: ribulose-phosphate 3-epimerase (EC 5.1.3.1). Genes: THASP1DRAFT_21360 (A0A4P9XX67)
  D-ribulose 5-phosphate = D-xylulose 5-phosphate [RHEA:13677]
